paspaline biosynthesis in Penicillium polonicum
Subsystem of Ppolonicum (Penicillium-GEMs), a genome-scale metabolic model of Penicillium polonicum. It holds 5 reactions and 3 genes.
The model file names no subsystems; reactions are grouped by the subsystem or pathway that their identifiers have in BiGG, VMH, KEGG or MetaCyc, so a group may be only a fragment of its pathway.

1. no name ENZRXN-22754
   geranylgeranyl diphosphate + (1S,2R)-1-C-(indol-3-yl)glycerol 3-phosphate → D-glyceraldehyde 3-phosphate + diphosphate + 3-geranylgeranylindole  (CCO-CYTOSOL)
   Genes: PENSP4T00000002662

2. no name ENZRXN-22755
   3-geranylgeranylindole + oxygen + NADPH + H+ → H2O + 10,11-epoxy-3-geranylgeranylindole + NADP+  (CCO-CYTOSOL)
   Genes: PENSP4T00000004128

3. no name ENZRXN-22757
   10,11-epoxy-3-geranylgeranylindole → emindole-SB  (CCO-CYTOSOL)
   Genes: PENSP4T00000010236

4. no name ENZRXN-22756
   emindole-SB + H+ + oxygen + NADPH → NADP+ + 14,15-epoxyemindole-SB + H2O  (CCO-CYTOSOL)
   Genes: PENSP4T00000004128

5. no name ENZRXN-22758
   14,15-epoxyemindole-SB → paspaline  (CCO-CYTOSOL)
   Genes: PENSP4T00000010236